Amino acid biosynthesis

Organism: Citrullus lanatus
Source: Plant Reactome R-CLA-5655122; GO: amino acid biosynthetic process (GO:0008652)

Inferred computationally, by protein orthology, from the curated rice pathway; names of forms and residue numbers follow that pathway's proteins.

Part of: Amino acid metabolism
Sub-pathways:
- Alanine biosynthesis III
- Beta-alanine biosynthesis I
- Beta-alanine biosynthesis II
- Beta-alanine biosynthesis III
- Beta-alanine betaine biosynthesis
- Arginine biosynthesis
- Arginine biosynthesis II (acetyl cycle)
- Arginine degradation
- Asparagine biosynthesis
- Asparagine biosynthesis III
- Aspartate biosynthesis I
- Canavanine biosynthesis
- Citrulline biosynthesis
- Cysteine biosynthesis I
- Glutamate biosynthesis I
- Glutamate biosynthesis IV
- Glutamate biosynthesis V
- Glutamine biosynthesis I
- Glycine biosynthesis I
- Histidine biosynthesis I
- Homocysteine biosynthesis
- Homoserine biosynthesis
- Isoleucine biosynthesis from threonine
- Leucine biosynthesis
- Lysine biosynthesis I
- Lysine biosynthesis II
- Lysine biosynthesis VI
- Methionine biosynthesis II
- Ornithine biosynthesis
- Phenylalanine biosynthesis I
- Tryptophan biosynthesis
- Proline biosynthesis I
- Proline biosynthesis V (from arginine)
- Threonine biosynthesis from homoserine
- Valine biosynthesis
- Chorismate biosynthesis
- Glycine betaine biosynthesis III

Members (sub-pathways included) (159): Cla000206, Cla000366, Cla000387, Cla000633, Cla001042, Cla001075, Cla002202, Cla002249, Cla002597, Cla002598, Cla002609, Cla002611, Cla002881, Cla002903, Cla003285, Cla003457, Cla003668, Cla004245, Cla004355, Cla004999, Cla005332, Cla005344, Cla005489, Cla005922, Cla006022, Cla006207, Cla006475, Cla006530, Cla006553, Cla006590, Cla006895, Cla006970, Cla007489, Cla007491, Cla007521, Cla007667, Cla007752, Cla007763, Cla008042, Cla008148, Cla008473, Cla008501, Cla008584, Cla008604, Cla008770, Cla008834, Cla008910, Cla008922, Cla009061, Cla009405, Cla009406, Cla009407, Cla009410, Cla009675, Cla009782, Cla010054, Cla010271, Cla010805, Cla011076, Cla011095, Cla011183, Cla011276, Cla011891, Cla012444, Cla012878, Cla012919, Cla013023, Cla013165, Cla013247, Cla013371, Cla013432, Cla013454, Cla013776, Cla014059, Cla014063, Cla014133, Cla014144, Cla014321, Cla014345, Cla014492, Cla014582, Cla014785, Cla015262, Cla015337, Cla015539, Cla015699, Cla015737, Cla016115, Cla016129, Cla016179, Cla016180, Cla016181, Cla016264, Cla016328, Cla016361, Cla016470, Cla016471, Cla016474, Cla016538, Cla016578, Cla016587, Cla016773, Cla016831, Cla016847, Cla016969, Cla016979, Cla017148, Cla017172, Cla017759, Cla017879, Cla017928, Cla018002, Cla018009, Cla018086, Cla018087, Cla018088, Cla018090, Cla018237, Cla018304, Cla018349, Cla018352, Cla018353, Cla018438, Cla019160, Cla019267, Cla019277, Cla019399, Cla019569, Cla019716, Cla019776, Cla019830, Cla020396, Cla020570, Cla020781, Cla021025, Cla021297, Cla021317, Cla021438, Cla021675, Cla021704, Cla021934, Cla021970, Cla021971, Cla022104, Cla022152, Cla022154, Cla022273, Cla022350, Cla022391, Cla022392, Cla022656, Cla022915, Cla022935, Cla022950, Cla023008, Cla023055, Cla023057, Cla023138, Cla023356